# Folate biosynthesis - Cellvibrio japonicus
KEGG pathway cja00790
Organism: Cellvibrio japonicus (Prokaryotes > Bacteria > other Gammaproteobacteria > Cellvibrio)
Derived from the reference map by orthology, which does not show that the pathway is active here.
Class: Metabolism > Metabolism of cofactors and vitamins

Tetrahydrofolate biosynthesis, GTP => THF (module M00126, complete in this genome):
Step 1: GTP => Formamidopyrimidine nucleoside triphosphate. GTP + H2O <=> Formamidopyrimidine nucleoside triphosphate (R00428, EC 3.5.4.16). Catalysed by GTP cyclohydrolase IA: folE (CJA_1951).
Step 2: Formamidopyrimidine nucleoside triphosphate => 2,5-Diaminopyrimidine nucleoside triphosphate. Formamidopyrimidine nucleoside triphosphate + H2O <=> 2,5-Diaminopyrimidine nucleoside triphosphate + Formate (R05046, EC 3.5.4.16). Catalysed by GTP cyclohydrolase IA: folE.
Step 3: 2,5-Diaminopyrimidine nucleoside triphosphate <=> 2,5-Diamino-6-(5'-triphosphoryl-3',4'-trihydroxy-2'-oxopentyl)-amino-4-oxopyrimidine (R05048, EC 3.5.4.16). Catalysed by GTP cyclohydrolase IA: folE.
Step 4: 2,5-Diamino-6-(5'-triphosphoryl-3',4'-trihydroxy-2'-oxopentyl)-amino-4-oxopyrimidine => 7,8-Dihydroneopterin 3'-triphosphate. 7,8-Dihydroneopterin 3'-triphosphate + H2O <=> 2,5-Diamino-6-(5'-triphosphoryl-3',4'-trihydroxy-2'-oxopentyl)-amino-4-oxopyrimidine (R04639, EC 3.5.4.16). Catalysed by GTP cyclohydrolase IA: folE.
Step 5: 7,8-Dihydroneopterin 3'-triphosphate => Dihydroneopterin phosphate. Reaction R04638. No gene is listed for this step.
Step 6: Dihydroneopterin phosphate => 7,8-Dihydroneopterin. Reaction R04621. No gene is listed for this step.
  Alternative to steps 5-6: 7,8-Dihydroneopterin 3'-triphosphate => 7,8-Dihydroneopterin. 7,8-Dihydroneopterin 3'-triphosphate + 3 H2O <=> 7,8-Dihydroneopterin + 3 Orthophosphate (R04620, EC 3.1.3.1). Catalysed by alkaline phosphatase: CJA_1403.
Step 7: 7,8-Dihydroneopterin => 6-(Hydroxymethyl)-7,8-dihydropterin. 7,8-Dihydroneopterin <=> Glycolaldehyde + 6-(Hydroxymethyl)-7,8-dihydropterin (R03504, EC 4.1.2.25). Catalysed by 7,8-dihydroneopterin aldolase/epimerase/oxygenase: folB (CJA_0769).
Step 8: 6-(Hydroxymethyl)-7,8-dihydropterin => 6-Hydroxymethyl-7,8-dihydropterin diphosphate. ATP + 6-(Hydroxymethyl)-7,8-dihydropterin <=> AMP + 6-Hydroxymethyl-7,8-dihydropterin diphosphate (R03503, EC 2.7.6.3). Catalysed by 2-amino-4-hydroxy-6-hydroxymethyldihydropteridine diphosphokinase: folK (CJA_0387), folK-2 (CJA_0770).
Step 9: From the product of step 7: 6-(Hydroxymethyl)-7,8-dihydropterin => Dihydropteroate. 6-(Hydroxymethyl)-7,8-dihydropterin + 4-Aminobenzoate <=> Dihydropteroate + H2O (R03066, EC 2.5.1.15). Catalysed by dihydropteroate synthase: folP (CJA_2673).
Step 10: From the product of step 8: 6-Hydroxymethyl-7,8-dihydropterin diphosphate => Dihydropteroate. 6-Hydroxymethyl-7,8-dihydropterin diphosphate + 4-Aminobenzoate <=> Diphosphate + Dihydropteroate (R03067, EC 2.5.1.15). Catalysed by dihydropteroate synthase: folP.
Step 11: Dihydropteroate => Dihydrofolate. ATP + Dihydropteroate + L-Glutamate <=> ADP + Orthophosphate + Dihydrofolate (R02237, EC 6.3.2.12, 6.3.2.17). Catalysed by dihydrofolate synthase / folylpolyglutamate synthase: folC (CJA_1754).
Step 12: Dihydrofolate <=> Tetrahydrofolate. Tetrahydrofolate + NAD+ <=> Dihydrofolate + NADH + H+ (R00936, EC 1.5.1.3). Catalysed by dihydrofolate reductase: folA (CJA_0469). Alternatively: Tetrahydrofolate + NADP+ <=> Dihydrofolate + NADPH + H+ (R00939, EC 1.5.1.3). Catalysed by dihydrofolate reductase: folA.

PreQ1 biosynthesis, GTP => 7-Aminomethyl-7-deazaguanine (module M00988, partly present):
Step 1: GTP => Formamidopyrimidine nucleoside triphosphate. Reaction R00428 (folE), as in step 1 of module M00126.
Step 2: Formamidopyrimidine nucleoside triphosphate => 2,5-Diaminopyrimidine nucleoside triphosphate. Reaction R05046 (folE), as in step 2 of module M00126.
Step 3: 2,5-Diaminopyrimidine nucleoside triphosphate => 2,5-Diamino-6-(5'-triphosphoryl-3',4'-trihydroxy-2'-oxopentyl)-amino-4-oxopyrimidine. Reaction R05048 (folE), as in step 3 of module M00126.
Step 4: 2,5-Diamino-6-(5'-triphosphoryl-3',4'-trihydroxy-2'-oxopentyl)-amino-4-oxopyrimidine => 7,8-Dihydroneopterin 3'-triphosphate. Reaction R04639 (folE), as in step 4 of module M00126.
Step 5: 7,8-Dihydroneopterin 3'-triphosphate => 6-Carboxy-5,6,7,8-tetrahydropterin. Reaction R09959. No gene is listed for this step.
Step 6: 6-Carboxy-5,6,7,8-tetrahydropterin => 7-Carboxy-7-carbaguanine. 6-Carboxy-5,6,7,8-tetrahydropterin <=> 7-Carboxy-7-carbaguanine + Ammonia (R10002, EC 4.3.99.3). Catalysed by 7-carboxy-7-deazaguanine synthase: CJA_2836.
Step 7: 7-Carboxy-7-carbaguanine => 7-Cyano-7-carbaguanine. 2 ATP + Ammonia + 7-Carboxy-7-carbaguanine <=> 2 AMP + 2 Diphosphate + 7-Cyano-7-carbaguanine (R09978, EC 6.3.4.20). Catalysed by 7-cyano-7-deazaguanine synthase: CJA_2835.
Step 8: 7-Cyano-7-carbaguanine => 7-Aminomethyl-7-carbaguanine. 7-Aminomethyl-7-carbaguanine + 2 NADP+ <=> 7-Cyano-7-carbaguanine + 2 NADPH + 2 H+ (R07605, EC 1.7.1.13). Catalysed by 7-cyano-7-deazaguanine reductase: CJA_1554.

Further reactions:
  GTP => 2,5-Diamino-6-(5-phospho-D-ribosylamino)pyrimidin-4(3H)-one. GTP + 4 H2O <=> Formate + 2,5-Diamino-6-(5-phospho-D-ribosylamino)pyrimidin-4(3H)-one + 2 Orthophosphate (R00425, EC 3.5.4.25). Catalysed by GTP cyclohydrolase II: ribA (CJA_2689); 3,4-dihydroxy 2-butanone 4-phosphate synthase / GTP cyclohydrolase II: ribB_A (CJA_2695).
  GTP => (8S)-3',8-Cyclo-7,8-dihydroguanosine 5'-triphosphate. GTP + S-Adenosyl-L-methionine + Reduced acceptor <=> (8S)-3',8-Cyclo-7,8-dihydroguanosine 5'-triphosphate + 5'-Deoxyadenosine + L-Methionine + Acceptor (R09394, EC 4.1.99.22). Catalysed by GTP 3',8-cyclase: moaA (CJA_0321).
  (8S)-3',8-Cyclo-7,8-dihydroguanosine 5'-triphosphate => Precursor Z. (8S)-3',8-Cyclo-7,8-dihydroguanosine 5'-triphosphate + H2O <=> Precursor Z + Diphosphate (R11372, EC 4.6.1.17). Catalysed by cyclic pyranopterin monophosphate synthase: moaC (CJA_1491).
  7,8-Dihydroneopterin => 7,8-Dihydroxanthopterin. 7,8-Dihydroneopterin + Oxygen <=> 7,8-Dihydroxanthopterin + Formate + Glycolaldehyde (R11037, EC 1.13.11.81). Catalysed by 7,8-dihydroneopterin aldolase/epimerase/oxygenase: folB.
  7,8-Dihydroneopterin <=> 7,8-Dihydromonapterin (R11073, EC 5.1.99.8). Catalysed by 7,8-dihydroneopterin aldolase/epimerase/oxygenase: folB.
  Dihydrofolate <=> Folate. Dihydrofolate + NAD+ <=> Folate + NADH + H+ (R02235, EC 1.5.1.3). Catalysed by dihydrofolate reductase: folA.
  Folate => Tetrahydrofolate. Tetrahydrofolate + 2 NAD+ <=> Folate + 2 NADH + 2 H+ (R00937, EC 1.5.1.3). Catalysed by dihydrofolate reductase: folA.
  Tetrahydrofolate <=> THF-L-glutamate. ATP + Tetrahydrofolate + L-Glutamate <=> ADP + Orthophosphate + THF-L-glutamate (R00942, EC 6.3.2.17). Catalysed by dihydrofolate synthase / folylpolyglutamate synthase: folC.
  Folate => Tetrahydrofolate. Tetrahydrofolate + 2 NADP+ <=> Folate + 2 NADPH + 2 H+ (R00940, EC 1.5.1.3). Catalysed by dihydrofolate reductase: folA.
  Dihydrofolate <=> Folate. Dihydrofolate + NADP+ <=> Folate + NADPH + H+ (R02236, EC 1.5.1.3). Catalysed by dihydrofolate reductase: folA.
  4a-Hydroxytetrahydrobiopterin => Dihydrobiopterin. 4a-Hydroxytetrahydrobiopterin <=> Dihydrobiopterin + H2O (R04734, EC 4.2.1.96). Catalysed by 4a-hydroxytetrahydrobiopterin dehydratase: CJA_2278.
  7,8-Dihydrobiopterin => Tetrahydrobiopterin. Tetrahydrobiopterin + NADP+ <=> 7,8-Dihydrobiopterin + NADPH + H+ (R11765, EC 1.5.1.3, 1.5.1.33). Catalysed by dihydrofolate reductase: folA; pteridine reductase: CJA_0772.
  Chorismate => 4-Amino-4-deoxychorismate. Chorismate + L-Glutamine <=> 4-Amino-4-deoxychorismate + L-Glutamate (R01716, EC 2.6.1.85). Catalysed by para-aminobenzoate synthetase component I: pabB (CJA_2038).
  4-Amino-4-deoxychorismate => 4-Aminobenzoate. 4-Amino-4-deoxychorismate <=> 4-Aminobenzoate + Pyruvate (R05553, EC 4.1.3.38). Catalysed by 4-amino-4-deoxychorismate lyase: pabC (CJA_1679).
  Biopterin => Tetrahydrobiopterin. Tetrahydrobiopterin + 2 NADP+ <=> Biopterin + 2 NADPH + 2 H+ (R01812, EC 1.5.1.33). Catalysed by pteridine reductase: CJA_0772.
  Biopterin => 7,8-Dihydrobiopterin. 7,8-Dihydrobiopterin + NADP+ <=> Biopterin + NADPH + H+ (R12644, EC 1.5.1.33). Catalysed by pteridine reductase: CJA_0772.
  THF-polyglutamate <=> THF-polyglutamate. ATP + THF-polyglutamate(n) + L-Glutamate <=> ADP + Orthophosphate + THF-polyglutamate(n+1) (R04241, EC 6.3.2.17). Catalysed by dihydrofolate synthase / folylpolyglutamate synthase: folC.

Compounds on the reference map, across all species:
GTP; Tetrahydrofolate; 5-Phospho-alpha-D-ribose 1-diphosphate; 4-Hydroxybenzoate; Chorismate; Glycolaldehyde; Dihydrobiopterin; Tetrahydrobiopterin; Dihydrofolate; Folate; 4-Aminobenzoate; Sepiapterin; Dihydropteroate; 5,6,7,8-Tetrahydromethanopterin; 6-(Hydroxymethyl)-7,8-dihydropterin; 2,5-Diamino-6-(5-phospho-D-ribosylamino)pyrimidin-4(3H)-one; Pyrimidodiazepine; 7,8-Dihydrobiopterin; THF-polyglutamate; 6-Pyruvoyltetrahydropterin; 6-Lactoyl-5,6,7,8-tetrahydropterin; 6-Hydroxymethyl-7,8-dihydropterin diphosphate; 7,8-Dihydroneopterin; 7,8-Dihydroneopterin 3'-triphosphate; Formamidopyrimidine nucleoside triphosphate; 2,5-Diaminopyrimidine nucleoside triphosphate; Molybdopterin; Dihydroneopterin phosphate; Neopterin; 7,8-Dihydromethanopterin; 2,5-Diamino-6-(5'-triphosphoryl-3',4'-trihydroxy-2'-oxopentyl)-amino-4-oxopyrimidine; Biopterin; THF-L-glutamate; 4-Amino-4-deoxychorismate; 4a-Hydroxytetrahydrobiopterin; 7-Cyano-7-carbaguanine; 7-Aminomethyl-7-carbaguanine; Molybdoenzyme molybdenum cofactor; Precursor Z; Tetrahydrosarcinapterin; Adenylated molybdopterin; Guanylyl molybdenum cofactor; 6-Carboxy-5,6,7,8-tetrahydropterin; 7-Carboxy-7-carbaguanine; L-threo-Tetrahydrobiopterin; 4-(beta-D-Ribofuranosyl)aniline 5'-phosphate; N-[(7,8-Dihydropterin-6-yl)methyl]-4-(beta-D-ribofuranosyl)aniline 5'-phosphate; 7,8-Dihydroneopterin 2'-phosphate; 7,8-Dihydroneopterin 2',3'-cyclic phosphate; 5,6,7,8-Tetrahydromonapterin; 7,8-Dihydromonapterin; 7,8-Dihydroxanthopterin; 7,8-Dihydromonapterin 3'-triphosphate; 4-(beta-D-Ribofuranosyl)phenol 5'-phosphate; (8S)-3',8-Cyclo-7,8-dihydroguanosine 5'-triphosphate; Cytidylyl molybdenum cofactor; Thio-molybdenum cofactor; 6-(1'-Hydroxy-2'-oxopropyl)-tetrahydropterin

Modules complete in this genome:
  Tetrahydrofolate biosynthesis, GTP => THF (M00126)
  Molybdenum cofactor biosynthesis, GTP => molybdenum cofactor (M00880)

Related pathways:
  Purine metabolism; Benzoate degradation; Phenylalanine, tyrosine and tryptophan biosynthesis; One carbon pool by folate; Methane metabolism
